Organism: Corynebacterium pseudotuberculosis C231. Proteins placed by automatic annotation (unreviewed entries).

Sub-pathway: nicotinate D-ribonucleotide from nicotinate
Step 1 of 1: nicotinate phosphoribosyltransferase (EC 6.3.4.21). Genes: CPC231_08375 (D9QC49)
  5-phospho-alpha-D-ribose 1-diphosphate + nicotinate + ATP + H2O = nicotinate beta-D-ribonucleotide + ADP + phosphate + diphosphate [RHEA:36163]

Sub-pathway: deamido-NAD(+) from nicotinate D-ribonucleotide
Step 1 of 1: nicotinate-nucleotide adenylyltransferase (EC 2.7.7.18). Genes: nadD (CPC231_07950, D9QBW5)
  nicotinate beta-D-ribonucleotide + ATP + H(+) = deamido-NAD(+) + diphosphate [RHEA:22860]

Sub-pathway: NAD(+) from deamido-NAD(+) (ammonia route)
Step 1 of 1: NAD(+) synthase (EC 6.3.1.5). Genes: nadE (CPC231_08450, D9QC65)
  deamido-NAD(+) + NH4(+) + ATP = AMP + diphosphate + NAD(+) + H(+) [RHEA:21188]

Pathway: NAD(+) biosynthesis (cofactor biosynthesis) in Corynebacterium pseudotuberculosis C231.
